# Carbon fixation pathways in prokaryotes - Vibrio alginolyticus
KEGG pathway vag00720
Organism: Vibrio alginolyticus (Prokaryotes > Bacteria > other Gammaproteobacteria > Vibrio)
Genes are placed on KEGG's reference pathway by orthology. The organism may not use every step.
Class: Metabolism > Energy metabolism

## Phosphate acetyltransferase-acetate kinase pathway, acetyl-CoA => acetate (module M00579, complete in this genome)
1) Acetyl-CoA <=> Acetyl phosphate. Acetyl-CoA + Orthophosphate <=> CoA + Acetyl phosphate (R00230, EC 2.3.1.8). Catalysed by phosphate acetyltransferase: N646_1159.
2) Acetyl phosphate <=> Acetate. ATP + Acetate <=> ADP + Acetyl phosphate (R00315, EC 2.7.2.1). Catalysed by acetate kinase: N646_1158, N646_4550.

## Reductive citrate cycle (Arnon-Buchanan cycle) (module M00173, partly present)
1) Acetyl-CoA => Pyruvate. Reaction R01196 or R10866. No gene is listed for this step.
2) Pyruvate => Phosphoenolpyruvate. ATP + Pyruvate + H2O <=> AMP + Phosphoenolpyruvate + Orthophosphate (R00199, EC 2.7.9.2). Catalysed by pyruvate, water dikinase: N646_3788.
3) Phosphoenolpyruvate => Oxaloacetate. Orthophosphate + Oxaloacetate <=> H2O + Phosphoenolpyruvate + CO2 (R00345, EC 4.1.1.31). Catalysed by phosphoenolpyruvate carboxylase: N646_1856.
4) Oxaloacetate => (S)-Malate. (S)-Malate + NAD+ <=> Oxaloacetate + NADH + H+ (R00342, EC 1.1.1.37). Catalysed by malate dehydrogenase: N646_2514.
5) (S)-Malate <=> Fumarate. (S)-Malate <=> Fumarate + H2O (R01082, EC 4.2.1.2). Catalysed by fumarate hydratase, class I: N646_0961; fumarate hydratase, class II: N646_1960.
6) Fumarate <=> Succinate. Quinone + Succinate <=> Hydroquinone + Fumarate (R02164, EC 1.3.5.1). Catalysed by succinate dehydrogenase flavoprotein subunit: N646_2997; succinate dehydrogenase iron-sulfur subunit: N646_2998; succinate dehydrogenase cytochrome b subunit: N646_2995; succinate dehydrogenase membrane anchor subunit: N646_2996; succinate dehydrogenase flavoprotein subunit: N646_1929; succinate dehydrogenase iron-sulfur subunit: N646_1930; succinate dehydrogenase subunit C: N646_1931; succinate dehydrogenase subunit D: N646_1932.
7) Succinate => Succinyl-CoA. ATP + Succinate + CoA <=> ADP + Orthophosphate + Succinyl-CoA (R00405, EC 6.2.1.5). Catalysed by succinyl-CoA synthetase alpha subunit: N646_3002; succinyl-CoA synthetase beta subunit: N646_3001.
8) Succinyl-CoA => 2-Oxoglutarate. Reaction R01197. No gene is listed for this step.
9) 2-Oxoglutarate => Isocitrate. Isocitrate + NADP+ <=> 2-Oxoglutarate + CO2 + NADPH + H+ (R00267, EC 1.1.1.42). Catalysed by isocitrate dehydrogenase: N646_0076.
10) Isocitrate => cis-Aconitate. Isocitrate <=> cis-Aconitate + H2O (R01900, EC 4.2.1.3). Catalysed by aconitate hydratase 2 / 2-methylisocitrate dehydratase: N646_1592.
11) cis-Aconitate => Citrate. Citrate <=> cis-Aconitate + H2O (R01325, EC 4.2.1.3). Catalysed by aconitate hydratase 2 / 2-methylisocitrate dehydratase: N646_1592.
12) Citrate => (3S)-Citryl-CoA. Reaction R01322. No gene is listed for this step.
13) (3S)-Citryl-CoA => Oxaloacetate + Acetyl-CoA. Reaction R00354. No gene is listed for this step.

## Further reactions
  Acetyl-CoA => Malonyl-CoA. ATP + Acetyl-CoA + HCO3- <=> ADP + Orthophosphate + Malonyl-CoA (R00742, EC 6.4.1.2). Catalysed by acetyl-CoA carboxylase, biotin carboxylase subunit: N646_1968; acetyl-CoA carboxylase carboxyl transferase subunit alpha: N646_1411; acetyl-CoA carboxylase carboxyl transferase subunit beta: N646_1292, N646_4704; acetyl-CoA carboxylase biotin carboxyl carrier protein: N646_1967.
  Acetoacetyl-CoA => Acetyl-CoA. 2 Acetyl-CoA <=> CoA + Acetoacetyl-CoA (R00238, EC 2.3.1.9). Catalysed by acetyl-CoA C-acetyltransferase: N646_3909, N646_4052, N646_4511.
  Formate + Tetrahydrofolate => 10-Formyltetrahydrofolate. Tetrahydrofolate + Formate + ATP <=> ADP + Orthophosphate + 10-Formyltetrahydrofolate (R00943, EC 6.3.4.3). Catalysed by formate--tetrahydrofolate ligase: N646_4227.
  10-Formyltetrahydrofolate => 5,10-Methenyltetrahydrofolate. 5,10-Methenyltetrahydrofolate + H2O <=> 10-Formyltetrahydrofolate + H+ (R01655, EC 3.5.4.9). Catalysed by methylenetetrahydrofolate dehydrogenase (NADP+) / methenyltetrahydrofolate cyclohydrolase: N646_3032.
  5,10-Methenyltetrahydrofolate => 5,10-Methylenetetrahydrofolate. 5,10-Methylenetetrahydrofolate + NADP+ <=> 5,10-Methenyltetrahydrofolate + NADPH (R01220, EC 1.5.1.5). Catalysed by methylenetetrahydrofolate dehydrogenase (NADP+) / methenyltetrahydrofolate cyclohydrolase: N646_3032.
  5,10-Methylenetetrahydrofolate => 5-Methyltetrahydrofolate. 5-Methyltetrahydrofolate + NAD+ <=> 5,10-Methylenetetrahydrofolate + NADH + H+ (R07168, EC 1.5.1.54). Catalysed by methylenetetrahydrofolate reductase (NADH): N646_1858.
  Acetate => Acetyl-CoA. ATP + Acetate + CoA <=> AMP + Diphosphate + Acetyl-CoA (R00235, EC 6.2.1.1). Catalysed by acetyl-CoA synthetase: N646_1965.

## Modules complete in this genome
  Phosphate acetyltransferase-acetate kinase pathway, acetyl-CoA => acetate (M00579)
